Transport, Outer Membrane Porin in Robbsia andropogonis ICMP2807
Subsystem of EMBL GEMs Robbsia andropogonis ICMP2807, a genome-scale metabolic model of Robbsia andropogonis ICMP2807. It holds 172 reactions and 5 genes.
The model file names no subsystems; reactions are grouped by the subsystem or pathway that their identifiers have in BiGG, VMH, KEGG or MetaCyc, so a group may be only a fragment of its pathway.

reaction | equation | compartment | EC | gene rule | PMID
3hoxpactex: 3 hydroxyphenylacetic acid transport via diffusion extracellular to periplasm | 3 Hydroxyphenylacetic acid [extracellular space] ⇌ 3 Hydroxyphenylacetic acid [periplasm] | several | - | HWX86_RS03805 or HWX86_RS20005 | -
3HPPtex: 3-hydroxypropionate transport via diffusion (extracellular to periplasm) | 3-Hydroxypropanoate [extracellular space] ⇌ 3-Hydroxypropanoate [periplasm] | several | - | HWX86_RS03805 | -
3PEPTtex: LalaDgluMdap (tripeptide) transport via diffusion (extracellular to periplasm) | L-alanine-D-glutamate-meso-2,6-diaminoheptanedioate [extracellular space] ⇌ L-alanine-D-glutamate-meso-2,6-diaminoheptanedioate [periplasm] | several | - | HWX86_RS03805 | -
4HOXPACDtex: 4-hydroxyphenylacetaldehyde transport via diffusion (extracellular to periplasm) | 4-Hydroxyphenylacetaldehyde [extracellular space] ⇌ 4-Hydroxyphenylacetaldehyde [periplasm] | several | - | HWX86_RS03805 | -
4PEPTtex: LalaDgluMdapDala (pentapeptide) transport via diffusion (extracellular to periplasm) | L-alanine-D-glutamate-meso-2,6-diaminoheptanedioate-D-alanine [extracellular space] ⇌ L-alanine-D-glutamate-meso-2,6-diaminoheptanedioate-D-alanine [periplasm] | several | - | HWX86_RS03805 | -
ABUTtex: 4-aminobutyrate transport via diffusion (extracellular to periplasm) | 4-Aminobutanoate [extracellular space] ⇌ 4-Aminobutanoate [periplasm] | several | - | HWX86_RS03805 | -
ACALDtex: Acetaldehyde transport via diffusion (extracellular to periplasm) | Acetaldehyde [extracellular space] ⇌ Acetaldehyde [periplasm] | several | - | HWX86_RS03805 | -
ACSERtex: O-Acetyl-L-serine transport via diffusion (extracellular to periplasm) | O-Acetyl-L-serine [extracellular space] ⇌ O-Acetyl-L-serine [periplasm] | several | - | HWX86_RS03805 | -
ACtex: Acetate transport via diffusion (extracellular to periplasm) | Acetate [extracellular space] ⇌ Acetate [periplasm] | several | - | HWX86_RS03805 or HWX86_RS20170 | -
ADEtex: Adenine transport via diffusion (extracellular to periplasm) | Adenine [extracellular space] ⇌ Adenine [periplasm] | several | - | HWX86_RS03805 | -
AGMtex: Agmatine transport via diffusion (extracellular to periplasm) | Agmatine [extracellular space] ⇌ Agmatine [periplasm] | several | - | HWX86_RS03805 | -
AKGtex: Alpha-ketoglutarate transport via diffusion (extracellular to periplasm) | 2-Oxoglutarate [extracellular space] ⇌ 2-Oxoglutarate [periplasm] | several | - | HWX86_RS03805 | -
ALAALAtex: D-alanyl-D-alanine (DalaDala) transport via diffusion (extracellular to periplasm) | D-Alanyl-D-alanine [extracellular space] ⇌ D-Alanyl-D-alanine [periplasm] | several | - | HWX86_RS03805 | -
ALAtex: L-alanine transport via diffusion (extracellular to periplasm) | L-Alanine [extracellular space] ⇌ L-Alanine [periplasm] | several | - | HWX86_RS03805 | -
ANHGMtex: GlcNAc-anhMurNAc transport via diffusion (extracellular to periplasm) | N-Acetyl-D-glucosamine(anhydrous)N-Acetylmuramic acid [extracellular space] ⇌ N-Acetyl-D-glucosamine(anhydrous)N-Acetylmuramic acid [periplasm] | several | - | HWX86_RS03805 | -
ARBtex: L-arabinose transport via diffusion (extracellular to periplasm) | L-Arabinose [extracellular space] ⇌ L-Arabinose [periplasm] | several | - | HWX86_RS03805 | -
ARGtex: L-arginine transport via diffusion (extracellular to periplasm) | L-Arginine [extracellular space] ⇌ L-Arginine [periplasm] | several | - | HWX86_RS03805 | -
ASNtex: L-asparagine transport via diffusion (extracellular to periplasm) | L-Asparagine [extracellular space] ⇌ L-Asparagine [periplasm] | several | - | HWX86_RS03805 | -
ASO3tex: Arsenite transport via diffusion (extracellular to periplasm) | Arsenite [extracellular space] ⇌ Arsenite [periplasm] | several | - | HWX86_RS03805 | -
ASPtex: L-aspartate transport via diffusion (extracellular to periplasm) | L-Aspartate [extracellular space] ⇌ L-Aspartate [periplasm] | several | - | HWX86_RS03805 | -
BALAtex: Beta-alanine transport via diffusion (extracellular to periplasm) | Beta-Alanine [extracellular space] ⇌ Beta-Alanine [periplasm] | several | - | HWX86_RS03805 | -
BUTSO3tex: Butanesulfonate transport via diffusion (extracellular to periplasm) | Butanesulfonate [extracellular space] ⇌ Butanesulfonate [periplasm] | several | - | HWX86_RS03805 or HWX86_RS20170 | -
BUTtex: Butyrate transport via diffusion (extracellular to periplasm) | Butyrate (n-C4:0) [extracellular space] ⇌ Butyrate (n-C4:0) [periplasm] | several | - | HWX86_RS03805 or HWX86_RS20170 | -
CA2tex: Calcium (Ca+2) transport via diffusion (extracellular to periplasm) | Calcium [extracellular space] ⇌ Calcium [periplasm] | several | 3.6.3.8 | HWX86_RS03805 or HWX86_RS20170 | -
CD2tex: Cadmium (Cd+2) transport via diffusion (extracellular to periplasm) | Cadmium [extracellular space] ⇌ Cadmium [periplasm] | several | - | HWX86_RS03805 or HWX86_RS20170 | -
CGLYtex: L-Cysteinylglycine transport via diffusion (extracellular to periplasm) | Cys-Gly [extracellular space] ⇌ Cys-Gly [periplasm] | several | - | HWX86_RS03805 | -
CHLtex: Choline transport via diffusion (extracellular to periplasm) | Choline [extracellular space] ⇌ Choline [periplasm] | several | - | HWX86_RS03805 | -
CHTBStex: Chitobiose transport via diffusion (extracellular to periplasm) | N,N'-diacetylchitobiose [extracellular space] ⇌ N,N'-diacetylchitobiose [periplasm] | several | - | HWX86_RS03805 | -
CITtex: Citrate transport via diffusion (extracellular to periplasm) | Citrate [extracellular space] ⇌ Citrate [periplasm] | several | - | HWX86_RS03805 | -
CLBtex: Cellobiose transport transport via diffusion extracellular to periplasm | Cellobiose [extracellular space] ⇌ Cellobiose [periplasm] | several | - | HWX86_RS03805 or HWX86_RS20005 | -
CLBtpp: Cellobiose transport via permease | Cellobiose [periplasm] → Cellobiose [cytosol] | several | - | - | -
CLtex: Chloride (Cl-1) transport via diffusion (extracellular to periplasm) | Chloride [extracellular space] ⇌ Chloride [periplasm] | several | - | HWX86_RS03805 or HWX86_RS20170 | -
CO2tex: CO2 transport via diffusion (extracellular to periplasm) | CO2 [extracellular space] ⇌ CO2 [periplasm] | several | - | HWX86_RS03805 or HWX86_RS20170 | -
COBALT2tex: Cobalt (Co+2) transport via diffusion (extracellular to periplasm) | Co2+ [extracellular space] ⇌ Co2+ [periplasm] | several | - | HWX86_RS03805 or HWX86_RS20170 | -
CRNtex: L-carnitine transport via diffusion (extracellular to periplasm) | L-Carnitine [extracellular space] ⇌ L-Carnitine [periplasm] | several | - | HWX86_RS03805 | -
CU2tex: Copper (Cu+2) transport via diffusion (extracellular to periplasm) | Cu2+ [extracellular space] ⇌ Cu2+ [periplasm] | several | - | HWX86_RS03805 or HWX86_RS20170 | -
CUtex: Copper (Cu+1) transport via diffusion (extracellular to periplasm) | Cu+ [extracellular space] ⇌ Cu+ [periplasm] | several | - | HWX86_RS03805 or HWX86_RS20170 | -
CYNTtex: Cyanate transport via diffusion (extracellular to periplasm) | Cyanate [extracellular space] ⇌ Cyanate [periplasm] | several | - | HWX86_RS03805 | -
CYSDtex: D-cysteine transport via diffusion (extracellular to periplasm) | D-Cysteine [extracellular space] ⇌ D-Cysteine [periplasm] | several | - | HWX86_RS03805 | -
CYStex: L-cysteine transport via diffusion (extracellular to periplasm) | L-Cysteine [extracellular space] ⇌ L-Cysteine [periplasm] | several | - | HWX86_RS03805 | -
CYTDtex: Cytidine transport via diffusion (extracellular to periplasm) | Cytidine [extracellular space] ⇌ Cytidine [periplasm] | several | - | HWX86_RS03805 | -
DALAtex: D-Alanine transport via diffusion (extracellular to periplasm) | D-Alanine [extracellular space] ⇌ D-Alanine [periplasm] | several | - | HWX86_RS03805 | -
DAMPtex: DAMP transport via diffusion (extracellular to periplasm) | DAMP [extracellular space] ⇌ DAMP [periplasm] | several | - | HWX86_RS03805 | -
DAPtex: 1,5-Diaminopentane transport via diffusion (extracellular to periplasm) | 1,5-Diaminopentane [extracellular space] ⇌ 1,5-Diaminopentane [periplasm] | several | - | HWX86_RS03805 | -
DARBtex: D-arabinose transport via diffusion (extracellular to periplasm) | D Arabinose [extracellular space] ⇌ D Arabinose [periplasm] | several | - | HWX86_RS03805 or HWX86_RS20005 | -
DCAtex: Decanoate transport via diffusion (extracellular to periplasm) | Decanoate (n-C10:0) [extracellular space] ⇌ Decanoate (n-C10:0) [periplasm] | several | - | HWX86_RS03805 | -
DCMPtex: DCMP transport via diffusion (extracellular to periplasm) | DCMP [extracellular space] ⇌ DCMP [periplasm] | several | - | HWX86_RS03805 | -
DDGLCNtex: 2-dehydro-3-deoxy-D-gluconate transport via diffusion (extracellular to periplasm) | 2-Dehydro-3-deoxy-D-gluconate [extracellular space] ⇌ 2-Dehydro-3-deoxy-D-gluconate [periplasm] | several | - | HWX86_RS03805 | -
D_LACtex: D-lactate transport via diffusion (extracellular to periplasm) | D-Lactate [extracellular space] ⇌ D-Lactate [periplasm] | several | - | HWX86_RS03805 | -
DMSOtex: Dimethyl sulfoxide transport via diffusion (extracellular to periplasm) | Dimethyl sulfoxide [extracellular space] ⇌ Dimethyl sulfoxide [periplasm] | several | - | HWX86_RS03805 | -
DMStex: Dimethyl sulfide transport via diffusion (extracellular to periplasm) | Dimethyl sulfide [extracellular space] ⇌ Dimethyl sulfide [periplasm] | several | - | HWX86_RS03805 | -
DSERtex: D-serine transport via diffusion (extracellular to periplasm) | D-Serine [extracellular space] ⇌ D-Serine [periplasm] | several | - | HWX86_RS03805 | -
DUMPtex: DUMP transport via diffusion (extracellular to periplasm) | DUMP [extracellular space] ⇌ DUMP [periplasm] | several | - | HWX86_RS03805 | -
ETHSO3tex: Ethanesulfonate transport via diffusion (extracellular to periplasm) | Ethanesulfonate [extracellular space] ⇌ Ethanesulfonate [periplasm] | several | - | HWX86_RS03805 or HWX86_RS20170 | -
ETOHtex: Ethanol transport via diffusion (extracellular to periplasm) | Ethanol [extracellular space] ⇌ Ethanol [periplasm] | several | - | HWX86_RS03805 or HWX86_RS20170 | -
FALDtex: Formaldehyde transport via diffusion (extracellular to periplasm) | Formaldehyde [extracellular space] ⇌ Formaldehyde [periplasm] | several | - | HWX86_RS03805 | -
FE2tex: Iron (II) transport via diffusion (extracellular to periplasm) | Fe2+ [extracellular space] ⇌ Fe2+ [periplasm] | several | - | HWX86_RS03805 or HWX86_RS20170 | -
FE3tex: Iron (III) transport via diffusion (extracellular to periplasm) | Fe3+ [extracellular space] ⇌ Fe3+ [periplasm] | several | - | HWX86_RS03805 or HWX86_RS20170 | -
FOAMtex: Formamide transport via diffusion extracellular to periplasm | Formamide [extracellular space] ⇌ Formamide [periplasm] | several | - | - | -
FORtex: Formate transport via diffusion (extracellular to periplasm) | Formate [extracellular space] ⇌ Formate [periplasm] | several | - | HWX86_RS03805 or HWX86_RS20170 | -
FRUtex: D-fructose transport via diffusion (extracellular to periplasm) | D-Fructose [extracellular space] ⇌ D-Fructose [periplasm] | several | - | HWX86_RS03805 | -
FUMtex: Fumarate transport via diffusion (extracellular to periplasm) | Fumarate [extracellular space] ⇌ Fumarate [periplasm] | several | - | HWX86_RS03805 | -
G3PCtex: Glycero-3-phosphocholine transport via diffusion (extracellular to periplasm) | Sn-Glycero-3-phosphocholine [extracellular space] ⇌ Sn-Glycero-3-phosphocholine [periplasm] | several | - | HWX86_RS03805 | -
G3PEtex: Glycero-3-phosphoethanolamine transport via diffusion (extracellular to periplasm) | Sn-Glycero-3-phosphoethanolamine [extracellular space] ⇌ Sn-Glycero-3-phosphoethanolamine [periplasm] | several | - | HWX86_RS03805 | -
G3PGtex: Glycerophoglycerol transport via diffusion (extracellular to periplasm) | Glycerophosphoglycerol [extracellular space] ⇌ Glycerophosphoglycerol [periplasm] | several | - | HWX86_RS03805 | -
G3PItex: Glycero-3-phospho-1-inositol transport via diffusion (extracellular to periplasm) | Sn-Glycero-3-phospho-1-inositol [extracellular space] ⇌ Sn-Glycero-3-phospho-1-inositol [periplasm] | several | - | HWX86_RS03805 | -
G3PStex: Glycerophosphserine transport via diffusion (extracellular to periplasm) | Glycerophosphoserine [extracellular space] ⇌ Glycerophosphoserine [periplasm] | several | - | HWX86_RS03805 | -
GALBDtex: Beta D-galactose transport via diffusion (extracellular to periplasm) | Beta D-Galactose [extracellular space] ⇌ Beta D-Galactose [periplasm] | several | - | HWX86_RS03805 | -
GALCTNLtex: L-galactonate transport via diffusion (extracellular to periplasm) | L-Galactonate [extracellular space] ⇌ L-Galactonate [periplasm] | several | - | HWX86_RS03805 | -
GALCTNtex: D-galactonate transport via diffusion (extracellular to periplasm) | D-Galactonate [extracellular space] ⇌ D-Galactonate [periplasm] | several | - | HWX86_RS03805 | -
GALCTtex: D-galactarte transport via diffusion (extracellular to periplasm) | D-Galactarate [extracellular space] ⇌ D-Galactarate [periplasm] | several | - | HWX86_RS03805 | -
GALtex: D-galactose transport via diffusion (extracellular to periplasm) | D-Galactose [extracellular space] ⇌ D-Galactose [periplasm] | several | - | HWX86_RS03805 | -
GALURtex: D-galacturonate transport via diffusion (extracellular to periplasm) | D-Galacturonate [extracellular space] ⇌ D-Galacturonate [periplasm] | several | - | HWX86_RS03805 or HWX86_RS20170 | -
GDPtex: GDP transport via diffusion (extracellular to periplasm) | GDP [extracellular space] ⇌ GDP [periplasm] | several | - | HWX86_RS03805 | -
GLCNtex: D-gluconate transport via diffusion (extracellular to periplasm) | D-Gluconate [extracellular space] ⇌ D-Gluconate [periplasm] | several | - | HWX86_RS03805 | -
GLCRtex: D-glucarate transport via diffusion (extracellular to periplasm) | D-Glucarate [extracellular space] ⇌ D-Glucarate [periplasm] | several | - | HWX86_RS03805 | -
GLCtex: Glucose transport via diffusion (extracellular to periplasm) | D-Glucose [extracellular space] ⇌ D-Glucose [periplasm] | several | - | HWX86_RS03805 or HWX86_RS10935 | -
GLCURtex: D-glucuronat transport via diffusion (extracellular to periplasm) | D-Glucuronate [extracellular space] ⇌ D-Glucuronate [periplasm] | several | - | HWX86_RS03805 or HWX86_RS20170 | -
GLNtex: L-glutamine transport via diffusion (extracellular to periplasm) | L-Glutamine [extracellular space] ⇌ L-Glutamine [periplasm] | several | - | HWX86_RS03805 | -
GLUtex: L-glutamate transport via diffusion (extracellular to periplasm) | L-Glutamate [extracellular space] ⇌ L-Glutamate [periplasm] | several | - | HWX86_RS03805 | -
GLYBtex: Glycine betaine transport via diffusion (extracellular to periplasm) | Glycine betaine [extracellular space] ⇌ Glycine betaine [periplasm] | several | - | HWX86_RS03805 | -
GLYC2Ptex: Glycerol-2-phosphate transport via diffusion (extracellular to periplasm) | Glycerol 2-phosphate [extracellular space] ⇌ Glycerol 2-phosphate [periplasm] | several | - | HWX86_RS03805 | -
GLYC3Ptex: Glycerol-3-phosphate transport via diffusion (extracellular to periplasm) | Glycerol 3-phosphate [extracellular space] ⇌ Glycerol 3-phosphate [periplasm] | several | - | HWX86_RS03805 | -
GLYCAtex: D-glycerate transport via diffusion (extracellular to periplasm) | (R)-Glycerate [extracellular space] ⇌ (R)-Glycerate [periplasm] | several | - | HWX86_RS03805 | -
GLYCLTtex: Glycolate transport via diffusion (extracellular to periplasm) | Glycolate [extracellular space] ⇌ Glycolate [periplasm] | several | - | HWX86_RS03805 | -
GLYCtex: Glycerol transport via diffusion (extracellular to periplasm) | Glycerol [extracellular space] ⇌ Glycerol [periplasm] | several | - | HWX86_RS03805 or HWX86_RS20170 or HWX86_RS10935 | -
GLYtex: Glycine transport via diffusion (extracellular to periplasm) | Glycine [extracellular space] ⇌ Glycine [periplasm] | several | - | HWX86_RS03805 | -
GTHRDtex: Glutathione transport via diffusion (extracellular to periplasm) | Reduced glutathione [extracellular space] ⇌ Reduced glutathione [periplasm] | several | - | HWX86_RS03805 | -
GTPtex: GTP transport via diffusion (extracellular to periplasm) | GTP [extracellular space] ⇌ GTP [periplasm] | several | - | HWX86_RS03805 | -
H2O2tex: Hydrogen peroxide transport via diffusion (external) | Hydrogen peroxide [extracellular space] ⇌ Hydrogen peroxide [periplasm] | several | - | HWX86_RS03805 | -
H2Otex: H2O transport via diffusion (extracellular to periplasm) | H2O [extracellular space] ⇌ H2O [periplasm] | several | - | ompA or HWX86_RS03805 or HWX86_RS20170 (can also be spontaneous) | -
H2Stex: H2s transport via diffusion (extracellular to periplasm) | Hydrogen sulfide [extracellular space] ⇌ Hydrogen sulfide [periplasm] | several | - | HWX86_RS03805 | -
H2tex: Hydrogen transport via diffusion (extracellular to periplasm) | H2 [extracellular space] ⇌ H2 [periplasm] | several | - | HWX86_RS03805 or HWX86_RS20170 | -
HCINNMtex: 3-hydroxycinnamic acid transport via diffusion (extracellular to periplasm) | 3-hydroxycinnamic acid [extracellular space] ⇌ 3-hydroxycinnamic acid [periplasm] | several | - | HWX86_RS03805 | -
HG2tex: Mercury (Hg+2) transport via diffusion (extracellular to periplasm) | Hg2+ [extracellular space] ⇌ Hg2+ [periplasm] | several | - | HWX86_RS03805 | -
HIStex: L-histidine transport via diffusion (extracellular to periplasm) | L-Histidine [extracellular space] ⇌ L-Histidine [periplasm] | several | - | HWX86_RS03805 | -
HOMtex: L-homoserine transport via diffusion (extracellular to periplasm) | L-Homoserine [extracellular space] ⇌ L-Homoserine [periplasm] | several | - | HWX86_RS03805 | -
HPPPNtex: 3-(3-hydroxyphenyl)propionate transport via diffusion (extracellular to periplasm) | 3-(3-hydroxy-phenyl)propionate [extracellular space] ⇌ 3-(3-hydroxy-phenyl)propionate [periplasm] | several | - | HWX86_RS03805 | -
Htex: Proton transport via diffusion (extracellular to periplasm) | H+ [extracellular space] ⇌ H+ [periplasm] | several | - | HWX86_RS03805 or HWX86_RS20170 | -
HXAtex: Hexanoate transport via diffusion (extracellular to periplasm) | Hexanoate (n-C6:0) [extracellular space] ⇌ Hexanoate (n-C6:0) [periplasm] | several | - | HWX86_RS03805 | -
HYXNtex: Hypoxanthine transport via diffusion (extracellular to periplasm) | Hypoxanthine [extracellular space] ⇌ Hypoxanthine [periplasm] | several | - | HWX86_RS03805 or HWX86_RS20170 | -
ICITtex: Citrate transport via diffusion extracellular to periplasm | Isocitrate [extracellular space] ⇌ Isocitrate [periplasm] | several | - | - | -
ILEtex: L-isoleucine transport via diffusion (extracellular to periplasm) | L-Isoleucine [extracellular space] ⇌ L-Isoleucine [periplasm] | several | - | HWX86_RS03805 or HWX86_RS20170 | -
INDOLEtex: Indole transport via diffusion (extracellular to periplasm) | Indole [extracellular space] ⇌ Indole [periplasm] | several | - | HWX86_RS03805 | -
INSTtex: Inositol transport via diffusion (extracellular to periplasm) | Myo-Inositol [extracellular space] ⇌ Myo-Inositol [periplasm] | several | - | HWX86_RS03805 | -
ISETACtex: Isethionate transport via diffusion (extracellular to periplasm) | Isethionic acid [extracellular space] ⇌ Isethionic acid [periplasm] | several | - | HWX86_RS03805 or HWX86_RS20170 | -
Ktex: Potassium transport via diffusion (extracellular to periplasm) | Potassium [extracellular space] ⇌ Potassium [periplasm] | several | - | HWX86_RS03805 or HWX86_RS20170 | -
LCTStex: Lactose transport via diffusion (extracellular to periplasm) | Lactose [extracellular space] ⇌ Lactose [periplasm] | several | - | HWX86_RS03805 | -
LEUtex: L-leucine transport via diffusion (extracellular to periplasm) | L-Leucine [extracellular space] ⇌ L-Leucine [periplasm] | several | - | HWX86_RS03805 or HWX86_RS20170 | -
LYStex: L-lysine transport via diffusion (extracellular to periplasm) | L-Lysine [extracellular space] ⇌ L-Lysine [periplasm] | several | - | HWX86_RS03805 or HWX86_RS20170 | -
MALDtex: D-Malate transport via diffusion (extracellular to periplasm) | D-Malate [extracellular space] ⇌ D-Malate [periplasm] | several | - | HWX86_RS03805 | -
MALtex: Malate transport via diffusion (extracellular to periplasm) | L-Malate [extracellular space] ⇌ L-Malate [periplasm] | several | - | HWX86_RS03805 | -
MELIBtex: Melibiose transport via diffusion (extracellular to periplasm) | Melibiose [extracellular space] ⇌ Melibiose [periplasm] | several | - | HWX86_RS03805 | -
MEOHtex: Methanol transport via diffusion (extracellular to periplasm) | Methanol [extracellular space] ⇌ Methanol [periplasm] | several | - | HWX86_RS03805 or HWX86_RS20170 | -
METtex: L-methionine transport via diffusion (extracellular to periplasm) | L-Methionine [extracellular space] ⇌ L-Methionine [periplasm] | several | - | HWX86_RS03805 | -
MG2tex: Magnesium (Mg+2) transport via diffusion (extracellular to periplasm) | Magnesium [extracellular space] ⇌ Magnesium [periplasm] | several | - | HWX86_RS03805 or HWX86_RS20170 | -
MNtex: Manganese (Mn+2) transport via diffusion (extracellular to periplasm) | Mn2+ [extracellular space] ⇌ Mn2+ [periplasm] | several | - | HWX86_RS03805 or HWX86_RS20170 | -
MOBDtex: Molybdate transport via diffusion (extracellular to periplasm) | Molybdate [extracellular space] ⇌ Molybdate [periplasm] | several | - | HWX86_RS03805 or HWX86_RS20170 | -
MSO3tex: Methanesulfonate transport via diffusion (extracellular to periplasm) | Methanesulfonate [extracellular space] ⇌ Methanesulfonate [periplasm] | several | - | HWX86_RS03805 or HWX86_RS20170 | -
N2Otex: Nitrious oxide transport via diffusion (extracellular to periplasm) | Nitrous oxide [extracellular space] ⇌ Nitrous oxide [periplasm] | several | - | HWX86_RS03805 | -
NACtex: Nicotinic acid transport via diffusion (extracellular to periplasm) | Nicotinate [extracellular space] ⇌ Nicotinate [periplasm] | several | - | HWX86_RS03805 | -
NAtex: Sodium transport via diffusion (extracellular to periplasm) | Sodium [extracellular space] ⇌ Sodium [periplasm] | several | - | HWX86_RS03805 or HWX86_RS20170 | -
NH4tex: Ammonia transport via diffusion (extracellular to periplasm) | Ammonium [extracellular space] ⇌ Ammonium [periplasm] | several | - | HWX86_RS03805 or HWX86_RS20170 (can also be spontaneous) | -
NI2tex: Nickel transport via diffusion (extracellular to periplasm) | Nickel [extracellular space] ⇌ Nickel [periplasm] | several | - | HWX86_RS03805 or HWX86_RS20170 | -
NMNtex: NMN transport via diffusion (extracellular to periplasm) | NMN [extracellular space] ⇌ NMN [periplasm] | several | - | HWX86_RS03805 | -
NO2tex: Nitrite transport via diffusion (extracellular to periplasm) | Nitrite [extracellular space] ⇌ Nitrite [periplasm] | several | - | HWX86_RS03805 or HWX86_RS20170 | -
NO3tex: Nitrate transport via diffusion (extracellular to periplasm) | Nitrate [extracellular space] ⇌ Nitrate [periplasm] | several | - | HWX86_RS03805 or HWX86_RS20170 | -
NOtex: Nitric oxide transport via diffusion (extracellular to periplasm) | Nitric oxide [extracellular space] ⇌ Nitric oxide [periplasm] | several | - | HWX86_RS03805 | -
O2tex: Oxygen transport via diffusion (extracellular to periplasm) | O2 [extracellular space] ⇌ O2 [periplasm] | several | - | HWX86_RS03805 | -
OAAtex: Oxaloacetate transport via diffusion extracellular to periplasm | Oxaloacetate [extracellular space] ⇌ Oxaloacetate [periplasm] | several | 5.3.2.2 | - | -
OCTAtex: Octanoate transport via diffusion (extracellular to periplasm) | Octanoate (n-C8:0) [extracellular space] ⇌ Octanoate (n-C8:0) [periplasm] | several | - | HWX86_RS03805 | -
ORNtex: Ornithine transport via diffusion (extracellular to periplasm) | Ornithine [extracellular space] ⇌ Ornithine [periplasm] | several | - | HWX86_RS03805 | -
OROTtex: Orotate transport via diffusion (extracellular to periplasm) | Orotate [extracellular space] ⇌ Orotate [periplasm] | several | - | HWX86_RS03805 | -
PACALDtex: Phenethylacetaldehyde transport via diffusion (extracellular to periplasm) | Phenylacetaldehyde [extracellular space] ⇌ Phenylacetaldehyde [periplasm] | several | - | HWX86_RS03805 | -
PHEtex: L-phenylalanine transport via diffusion (extracellular to periplasm) | L-Phenylalanine [extracellular space] ⇌ L-Phenylalanine [periplasm] | several | - | HWX86_RS03805 | -
PItex: Phosphate transport via diffusion (extracellular to periplasm) | Phosphate [extracellular space] ⇌ Phosphate [periplasm] | several | - | HWX86_RS03805 or HWX86_RS20170 | -
PPAtex: Propionate transport via diffusion | Propionate (n-C3:0) [extracellular space] ⇌ Propionate (n-C3:0) [periplasm] | several | - | HWX86_RS03805 or HWX86_RS20170 | -
PROGLYtex: L-Prolinylglycine transport via diffusion (extracellular to periplasm) | L-Prolinylglycine [extracellular space] ⇌ L-Prolinylglycine [periplasm] | several | - | HWX86_RS03805 | -
PROtex: L-proline transport via diffusion (extracellular to periplasm) | L-Proline [extracellular space] ⇌ L-Proline [periplasm] | several | - | HWX86_RS03805 | -
PTRCtex: Putrescine transport via diffusion (extracellular to periplasm) | Putrescine [extracellular space] ⇌ Putrescine [periplasm] | several | - | HWX86_RS03805 | -
PYDAMtex: Pyridoxamine transport via diffusion (extracellular) | Pyridoxamine [extracellular space] ⇌ Pyridoxamine [periplasm] | several | - | HWX86_RS03805 | -
PYRtex: Pyruvate transport via diffusion (extracellular to periplasm) | Pyruvate [extracellular space] ⇌ Pyruvate [periplasm] | several | - | HWX86_RS03805 or HWX86_RS20170 | -
QUIN2tex: Quinate transport via diffusion (extracellular to periplasm) | Quinate [extracellular space] ⇌ Quinate [periplasm] | several | - | HWX86_RS03805 | -
RAFFtex: Raffinose transport transport via diffusion extracellular to periplasm | Raffinose [extracellular space] ⇌ Raffinose [periplasm] | several | - | HWX86_RS03805 or HWX86_RS20005 | -
RIBtex: Ribose transport via diffusion (extracellular to periplasm) | D-Ribose [extracellular space] ⇌ D-Ribose [periplasm] | several | - | HWX86_RS03805 | -
SERtex: L-serine transport via diffusion (extracellular to periplasm) | L-Serine [extracellular space] ⇌ L-Serine [periplasm] | several | - | HWX86_RS03805 | -
SKMtex: Shikimate transport via diffusion (extracellular to periplasm) | Shikimate [extracellular space] ⇌ Shikimate [periplasm] | several | - | HWX86_RS03805 | -
SO3tex: Sulfite transport via diffusion (extracellular to periplasm) | Sulfite [extracellular space] ⇌ Sulfite [periplasm] | several | - | HWX86_RS03805 or HWX86_RS20170 | -
SO4tex: Sulfate transport via diffusion (extracellular to periplasm) | Sulfate [extracellular space] ⇌ Sulfate [periplasm] | several | - | HWX86_RS03805 or HWX86_RS20170 | -
SPMDtex: Spermidine transport via diffusion (extracellular to periplasm) | Spermidine [extracellular space] ⇌ Spermidine [periplasm] | several | - | HWX86_RS03805 | -
SUCCtex: Succinate transport via diffusion (extracellular to periplasm) | Succinate [extracellular space] ⇌ Succinate [periplasm] | several | - | HWX86_RS03805 | -
SUCRtex: Sucrose transport transport via diffusion (extracellular to periplasm) | Sucrose [extracellular space] ⇌ Sucrose [periplasm] | several | - | HWX86_RS03805 | -
SULFACtex: Sulfoaceate transport via diffusion (extracellular to periplasm) | Sulfoacetate [extracellular space] ⇌ Sulfoacetate [periplasm] | several | - | HWX86_RS03805 or HWX86_RS20170 | -
TARTRDtex: D-tartrate transport via diffusion (extracellular to periplasm) | D-tartrate [extracellular space] ⇌ D-tartrate [periplasm] | several | - | HWX86_RS03805 | -
TARTRtex: Tartrate transport via diffusion (extracellular to periplasm) | L-tartrate [extracellular space] ⇌ L-tartrate [periplasm] | several | - | HWX86_RS03805 | -
TAURtex: Taurine transport via diffusion (extracellular to periplasm) | Taurine [extracellular space] ⇌ Taurine [periplasm] | several | - | HWX86_RS03805 or HWX86_RS20170 | -
THMDtex: Thymidine transport via diffusion (extracellular to periplasm) | Thymidine [extracellular space] ⇌ Thymidine [periplasm] | several | - | HWX86_RS03805 | -
THRtex: L-threonine transport via diffusion (extracellular to periplasm) | L-Threonine [extracellular space] ⇌ L-Threonine [periplasm] | several | - | HWX86_RS03805 | -
TMAOtex: Trimethylamine N-oxide transport via diffusion (extracellular to periplasm) | Trimethylamine N-oxide [extracellular space] ⇌ Trimethylamine N-oxide [periplasm] | several | - | HWX86_RS03805 | -
TMAtex: Trimethylamine transport via diffusion (extracellular to periplasm) | Trimethylamine [extracellular space] ⇌ Trimethylamine [periplasm] | several | - | HWX86_RS03805 | -
TREtex: Trehalose transport via diffusion (extracellular to periplasm) | Trehalose [extracellular space] ⇌ Trehalose [periplasm] | several | - | HWX86_RS03805 | -
TRPtex: L-tryptophan transport via diffusion (extracellular to periplasm) | L-Tryptophan [extracellular space] ⇌ L-Tryptophan [periplasm] | several | - | HWX86_RS03805 | -
TSULtex: Thiosulfate transport via diffusion (extracellular to periplasm) | Thiosulfate [extracellular space] ⇌ Thiosulfate [periplasm] | several | - | HWX86_RS03805 or HWX86_RS20170 | -
TYMtex: Tyramine transport via diffusion (extracellular to periplasm) | Tyramine [extracellular space] ⇌ Tyramine [periplasm] | several | - | HWX86_RS03805 | -
TYRtex: L-tyrosine transport via diffusion (extracellular to periplasm) | L-Tyrosine [extracellular space] ⇌ L-Tyrosine [periplasm] | several | - | HWX86_RS03805 | -
URAtex: Uracil transport via diffusion (extracellular to periplasm) | Uracil [extracellular space] ⇌ Uracil [periplasm] | several | - | HWX86_RS03805 | -
UREAtex: Urea transport via diffusion (extracellular to periplasm) | Urea [extracellular space] ⇌ Urea [periplasm] | several | - | HWX86_RS03805 | -
VALtex: L-valine transport via diffusion (extracellular to periplasm) | L-Valine [extracellular space] ⇌ L-Valine [periplasm] | several | - | HWX86_RS03805 or HWX86_RS20170 | -
XANtex: Xanthine transport via diffusion (extracellular to periplasm) | Xanthine [extracellular space] ⇌ Xanthine [periplasm] | several | - | HWX86_RS03805 | -
XTSNtex: Xanthosine transport via diffusion (extracellular to periplasm) | Xanthosine [extracellular space] ⇌ Xanthosine [periplasm] | several | - | HWX86_RS03805 | -
XYLtex: D-xylose transport via diffusion (extracellular to periplasm) | D-Xylose [extracellular space] ⇌ D-Xylose [periplasm] | several | - | HWX86_RS03805 | -
Zn2tex: Zinc (Zn+2) transport via diffusion (extracellular to periplasm) | Zinc [extracellular space] ⇌ Zinc [periplasm] | several | - | HWX86_RS03805 or HWX86_RS20170 | -

Genes: HWX86_RS03805, HWX86_RS20005, HWX86_RS20170, HWX86_RS10935, ompA